# Photosynthesis > photophosphorylation > photosystem II > photosynthetic acclimation > thylakoid grana stacking > regulatory factor (RIQ)

Organism: Setaria italica
Source: MapMan bin assignment (PLAZA 5.0)

Genes assigned to this bin (2):
- Seita.3G324600
- Seita.5G256300

Identifier: 1.1.1.5.4.1
Parent bin: Photosynthesis > photophosphorylation > photosystem II > photosynthetic acclimation > thylakoid grana stacking
